One subsystem of AGORA2 Campylobacter showae RM3277, a genome-scale metabolic model of Campylobacter showae RM3277, version 2.01: 3 reactions and 3 genes.

1. Retinol Isomerase (11-Cis), EC 5.2.1.7
   All-trans-Retinol <-> 11-cis-retinol  (cytosol)
   Genes: CSHOW_RS07980 [WP_002950035.1]

2. Long-Chain-Alcohol O-Fatty-Acyltransferase, EC 2.3.1.75, 2.3.1.76, 2.3.1.135
   Palmitoyl-CoA (n-C16:0CoA) + 11-cis-retinol <-> 11-Cis-Retinyl-Palmitate + CoA  (cytosol)
   Genes: CAMSH0001_RS03990 or pta [WP_002947755.1]

3. Acyl-CoA:retinol O-acyltransferase
   Acyl coenzyme A + All-trans-Retinol <-> Retinyl Ester + CoA + H+  (cytosol)
   Genes: pta [WP_002947755.1] or CAMSH0001_RS03990

Subsystem: Vitamin A metabolism